Organism: Micropruina glycogenica. Proteins placed by automatic annotation (unreviewed entries).

Sub-pathway: ppGpp from GTP
Step 1 of 2: GTP diphosphokinase (EC 2.7.6.5). Genes: rsh (MPLG2_1476, A0A2N9JEE6)
  GTP + ATP = guanosine 3'-diphosphate 5'-triphosphate + AMP [RHEA:22088]

Pathway: ppGpp biosynthesis (purine metabolism) in Micropruina glycogenica.
